Hexose metabolism in Oncorhynchus mykiss

Class: Carbohydrate metabolism. Proteins placed by automatic annotation (unreviewed entries).

Member: aldose 1-epimerase (EC 5.1.3.3). Genes: ENSOMYG00000047603.2 (A0A8C7V9G6)
  alpha-D-glucose = beta-D-glucose [RHEA:10264]
  alpha-D-galactose = beta-D-galactose [RHEA:28675]
Member: hexokinase (EC 2.7.1.1); glucokinase (EC 2.7.1.2). Genes: ENSOMYG00000011175.2 (A0A8C7PKJ0), LOC110536311 (A0A8C7QR43), gk (A0A8C7T1B3), ENSOMYG00000037304.2 (A0A8C7TRB0), LOC110499407 (A0A8C7TRP8), ENSOMYG00000041472.2 (A0A8C7UJQ2)
  D-glucose + ATP = D-glucose 6-phosphate + ADP + H(+) [RHEA:17825]
  a D-hexose + ATP = a D-hexose 6-phosphate + ADP + H(+) [RHEA:22740]
Member: hexokinase (EC 2.7.1.1); glucokinase (EC 2.7.1.2). Genes: HK1 (Q5G1T8), hk2 (A0A8C7LRW6), gk (A0A8C7SVK2), LOC110536248 (A0A8C7TDJ3), ENSOMYG00000037304.2 (A0A8C7TQ51), ENSOMYG00000041472.2 (A0A8C7TTU1), LOC110499407 (A0A8C7U2P3), ENSOMYG00000011175.2 (A0A8C7VH55)
  D-glucose + ATP = D-glucose 6-phosphate + ADP + H(+) [RHEA:17825]
  a D-hexose + ATP = a D-hexose 6-phosphate + ADP + H(+) [RHEA:22740]
  D-fructose + ATP = D-fructose 6-phosphate + ADP + H(+) [RHEA:16125]
Member: hexokinase (EC 2.7.1.1); glucokinase (EC 2.7.1.2). Genes: GK (O93314), gk (A0A8C7SX03), LOC110536311 (A0A8K9UHL3)
  D-glucose + ATP = D-glucose 6-phosphate + ADP + H(+) [RHEA:17825]
  a D-hexose + ATP = a D-hexose 6-phosphate + ADP + H(+) [RHEA:22740]
  D-fructose + ATP = D-fructose 6-phosphate + ADP + H(+) [RHEA:16125]
  D-mannose + ATP = D-mannose 6-phosphate + ADP + H(+) [RHEA:11028]
